Organism: Carica papaya
Source: PapayaCyc enzyme list, placed on PMN pathways by enzyme name (computationally predicted pathway/genome database)

Reactions in order:
1. ATP + L-aspartate + ammonium => diphosphate + AMP + L-asparagine + H+ (EC 6.3.1.1)
   enzyme: asparagine synthetase, encoded by EVM.TU.SUPERCONTIG_2307.1, EVM.TU.SUPERCONTIG_1.134, EVM.TU.SUPERCONTIG_1369.3, EVM.TU.SUPERCONTIG_2.434

Genes (4): EVM.TU.SUPERCONTIG_2307.1, EVM.TU.SUPERCONTIG_1.134, EVM.TU.SUPERCONTIG_1369.3, EVM.TU.SUPERCONTIG_2.434

This is the pathway L-asparagine biosynthesis II

Identifier: ASPARAGINESYN-PWY
Synonyms: L-asparagine - L-aspartate pathway
Pathway class: L-asparagine Biosynthesis
Part of: superpathway of L-asparagine biosynthesis
Evidence in the reference record: experimental
